EMBL GEMs Thermoflavimicrobium dichotomicum DSM 44778: Central Metabolism
Organism: Thermoflavimicrobium dichotomicum DSM 44778
3 reactions and 5 genes.
The model file names no subsystems; reactions are grouped by the subsystem or pathway that their identifiers have in BiGG, VMH, KEGG or MetaCyc, so a group may be only a fragment of its pathway.

reaction | equation | compartment | EC | gene rule | PMID
INS2D: Inositol 2-dehydrogenase | Myo-Inositol + NAD+ -> H+ + NADH + 2-Inosose | cytosol | 1.1.1.18 | WP_093227294.1 or WP_093231309.1 | -
OCOAT1: 3-oxoacid CoA-transferase (Succinyl-CoA: acetoacetate) | Acetoacetate + Succinyl-CoA -> Acetoacetyl-CoA + Succinate | cytosol | 2.8.3.5 | WP_093230686.1 or WP_093230755.1 or (WP_093230686.1 and WP_093230755.1) | -
PPDK: Pyruvate,phosphate dikinase. | ATP + Phosphate + Pyruvate -> AMP + H+ + Phosphoenolpyruvate + Diphosphate | cytosol | 2.7.9.1 | WP_093228897.1 | -

Genes: WP_093227294.1, WP_093231309.1, WP_093230686.1, WP_093230755.1, WP_093228897.1